MapMan bin: Multi-process regulation > calcium-dependent signalling > calcium sensor (CaM)
Species: Populus trichocarpa
Database: MapMan bin assignment (PLAZA 5.0)
Identifier: 27.7.1
Parent bin: Multi-process regulation > calcium-dependent signalling

Genes assigned to this bin (6):
- LOC7455885 (calmodulin-7)
- LOC18105586 (calmodulin)
- LOC7495660 (calmodulin-7)
- LOC18094942 (calmodulin)
- LOC7489303 (calmodulin-7)
- LOC7454011 (calmodulin)
